Staphylococcus aureus P1D8C2

Carbohydrate-active enzymes of this genome, by CAZy family (locus or protein name [GenBank protein]).
Taxonomy ID: 1280
Lineage: cellular organisms; Bacteria; Bacillati; Bacillota; Bacilli; Caryophanales; Staphylococcaceae; Staphylococcus
Glycoside Hydrolases (GH) in 15 proteins; GlycosylTransferases (GT) in 23 proteins; Polysaccharide Lyases (PL) in 1 proteins; Carbohydrate Esterases (CE) in 2 proteins; Carbohydrate-Binding Modules (CBM) in 6 proteins

GH1 (2): EFD72_11795 (LacG) [QGV53174.1]; EFD72_01395 [QGV51303.1]
GH13 (2): EFD72_07935 [QGV52510.1]; EFD72_02400 (TreC) [QGV51489.1]
GH32 (1): EFD72_10920 [QGV53024.1]
GH73 (4): EFD72_14320 [QGV53644.1]; EFD72_09375 [QGV52780.1]; EFD72_12420 [QGV53801.1]; EFD72_05115 [QGV51981.1]
GH170 (1): EFD72_00990 [QGV53721.1]
GHnc (5): EFD72_13885 [QGV53563.1]; EFD72_00535 [QGV53715.1]; EFD72_07575 [QGV52439.1]; EFD72_11270 [QGV53081.1]; EFD72_10570 [QGV52960.1]
GT2 (6): EFD72_10810 [QGV53005.1]; EFD72_03725 [QGV51720.1]; EFD72_14430 (PgaC) [QGV53665.1]; EFD72_01350 [QGV51296.1]; EFD72_13855 [QGV53558.1]; EFD72_03395 [QGV51655.1]
GT4 (8): EFD72_00840 [QGV51206.1]; EFD72_02995 [QGV51583.1]; EFD72_00825 [QGV51203.1]; EFD72_14340 (GtfA) [QGV53648.1]; EFD72_03000 [QGV51584.1]; EFD72_07335 (BshA) [QGV52394.1]; EFD72_05020 (fragment) [QGV51962.1]; EFD72_00685 [QGV51177.1]
GT8 (1): EFD72_14335 (GtfB) [QGV53647.1]
GT26 (1): EFD72_03375 [QGV51651.1]
GT28 (2): EFD72_04910 [QGV51945.1]; EFD72_07130 [QGV52354.1]
GT51 (3): EFD72_10095 [QGV52876.1]; EFD72_07295 [QGV52386.1]; EFD72_09135 [QGV52735.1]
GT119 (2): EFD72_05430 [QGV52042.1]; EFD72_11200 [QGV53070.1]
PL8 (1): EFD72_11865 [QGV53187.1]
CE4 (1): EFD72_14440 (IcaB) [QGV53667.1]
CE9 (1): EFD72_03710 (NagA) [QGV51717.1]
CBM50 (4): EFD72_04020 [QGV51777.1]; EFD72_00580 (SpA) [QGV51156.1]; EFD72_07465 (EbpS) [QGV52418.1]; EFD72_06175 [QGV52176.1]
CBM50+CBM50 (1): EFD72_03525 [QGV51681.1]
CBM50+CBM50+CBM50 (1): EFD72_02345 [QGV51479.1]